RNA processing > RNA modification > tRNA methylation > TRM7-TRM732/TRM734 tRNA cytidine/guanosine-methyltransferase complex > component TRM732
Asparagus officinalis, MapMan bin assignment (PLAZA 5.0)

Identifier: 16.5.7.2.2
Parent bin: RNA processing > RNA modification > tRNA methylation > TRM7-TRM732/TRM734 tRNA cytidine/guanosine-methyltransferase complex

Genes assigned to this bin (3):
- evm.TU.AsparagusV1_03.89.V1.1
- evm.TU.AsparagusV1_03.90.V1.1
- evm.TU.AsparagusV1_03.91.V1.1
